Lipid IV(A) biosynthesis in Neomesorhizobium albiziae

Class: Glycolipid biosynthesis. Proteins placed by automatic annotation (unreviewed entries).

Sub-pathway: lipid IV(A) from (3R)-3-hydroxytetradecanoyl-[acyl-carrier-protein] and UDP-N-acetyl-alpha-D-glucosamine
Step 2 of 6: UDP-3-O-acyl-N-acetylglucosamine deacetylase (EC 3.5.1.108). Genes: lpxC (SAMN04488498_101375, A0A1I3VDK0)
  a UDP-3-O-[(3R)-3-hydroxyacyl]-N-acetyl-alpha-D-glucosamine + H2O = a UDP-3-O-[(3R)-3-hydroxyacyl]-alpha-D-glucosamine + acetate [RHEA:67816]
Step 6 of 6: tetraacyldisaccharide 4'-kinase (EC 2.7.1.130). Genes: lpxK (SAMN04488498_109104, A0A1I4B2H2)
  a lipid A disaccharide + ATP = a lipid IVA + ADP + H(+) [RHEA:67840]
